FMN biosynthesis in Colius striatus

Class: Cofactor biosynthesis. Proteins placed by automatic annotation (unreviewed entries).

Other members. Genes: N325_05796 (A0A091K9M7)
